Pathway: Carbon fixation in photosynthetic organisms - Paenibacillus roseipurpureus
KEGG pathway proo00710
Organism: Paenibacillus roseipurpureus (Prokaryotes > Bacteria > Bacilli > Paenibacillus)
Genes are placed on KEGG's reference pathway by orthology. The organism may not use every step.
Class: Metabolism > Energy metabolism

CAM (Crassulacean acid metabolism), dark (module M00168, complete in this genome):
(1) Phosphoenolpyruvate + CO2 => Oxaloacetate. Orthophosphate + Oxaloacetate <=> H2O + Phosphoenolpyruvate + CO2 (R00345, EC 4.1.1.31). Catalysed by phosphoenolpyruvate carboxylase: ppc (MJB10_24675).
(2) Oxaloacetate => (S)-Malate. (S)-Malate + NAD+ <=> Oxaloacetate + NADH + H+ (R00342, EC 1.1.1.37). Catalysed by malate dehydrogenase: mdh (MJB10_19830).

Reductive pentose phosphate cycle (Calvin cycle) (module M00165, partly present):
(1) CO2 + D-Ribulose 1,5-bisphosphate => 3-Phospho-D-glycerate. Reaction R00024. No gene is listed for this step.
(2) 3-Phospho-D-glycerate => 3-Phospho-D-glyceroyl phosphate. ATP + 3-Phospho-D-glycerate <=> ADP + 3-Phospho-D-glyceroyl phosphate (R01512, EC 2.7.2.3). Catalysed by phosphoglycerate kinase: MJB10_01400.
(3) 3-Phospho-D-glyceroyl phosphate => D-Glyceraldehyde 3-phosphate. D-Glyceraldehyde 3-phosphate + Orthophosphate + NAD+ <=> 3-Phospho-D-glyceroyl phosphate + NADH + H+ (R01061, EC 1.2.1.12, 1.2.1.59). Catalysed by glyceraldehyde 3-phosphate dehydrogenase (phosphorylating): gap (MJB10_01395); glyceraldehyde-3-phosphate dehydrogenase (NAD(P)+) (phosphorylating): gap (MJB10_16240). Alternatively: D-Glyceraldehyde 3-phosphate + Orthophosphate + NADP+ <=> 3-Phospho-D-glyceroyl phosphate + NADPH + H+ (R01063, EC 1.2.1.59). Catalysed by glyceraldehyde-3-phosphate dehydrogenase (NAD(P)+) (phosphorylating): gap.
(4) D-Glyceraldehyde 3-phosphate <=> Glycerone phosphate (R01015, EC 5.3.1.1). Catalysed by triosephosphate isomerase (TIM): tpiA (MJB10_01405).
(5) D-Glyceraldehyde 3-phosphate + Glycerone phosphate => D-Fructose 1,6-bisphosphate. D-Fructose 1,6-bisphosphate <=> Glycerone phosphate + D-Glyceraldehyde 3-phosphate (R01068, EC 4.1.2.13). Catalysed by fructose-bisphosphate aldolase, class II: MJB10_03650, fba (MJB10_18680), fba (MJB10_25235).
(6) D-Fructose 1,6-bisphosphate => D-Fructose 6-phosphate. D-Fructose 1,6-bisphosphate + H2O <=> D-Fructose 6-phosphate + Orthophosphate (R00762, EC 3.1.3.11). Catalysed by fructose-1,6-bisphosphatase II: glpX (MJB10_16060).
(7) D-Fructose 6-phosphate + D-Glyceraldehyde 3-phosphate <=> D-Erythrose 4-phosphate + D-Xylulose 5-phosphate (R01067, EC 2.2.1.1). Catalysed by transketolase: tkt (MJB10_05030), tkt (MJB10_22050).
(8) D-Erythrose 4-phosphate + Glycerone phosphate => Sedoheptulose 1,7-bisphosphate. Sedoheptulose 1,7-bisphosphate <=> Glycerone phosphate + D-Erythrose 4-phosphate (R01829, EC 4.1.2.13). Catalysed by fructose-bisphosphate aldolase, class II: MJB10_03650, fba.
(9) From the product of step 7: D-Erythrose 4-phosphate + D-Fructose 6-phosphate => Sedoheptulose 7-phosphate + D-Glyceraldehyde 3-phosphate. Sedoheptulose 7-phosphate + D-Glyceraldehyde 3-phosphate <=> D-Erythrose 4-phosphate + D-Fructose 6-phosphate (R08575, EC 2.2.1.2). Catalysed by transaldolase: fsa (MJB10_05035).
(10) From the product of step 8: Sedoheptulose 1,7-bisphosphate => Sedoheptulose 7-phosphate. Reaction R01845. No gene is listed for this step.
(11) Sedoheptulose 7-phosphate + D-Glyceraldehyde 3-phosphate <=> D-Ribose 5-phosphate + D-Xylulose 5-phosphate (R01641, EC 2.2.1.1). Catalysed by transketolase: tkt.
(12) D-Ribose 5-phosphate <=> D-Ribulose 5-phosphate (R01056, EC 5.3.1.6). Catalysed by ribose 5-phosphate isomerase B: rpiB (MJB10_00200).
(13) From the product of step 11: D-Xylulose 5-phosphate => D-Ribulose 5-phosphate. D-Ribulose 5-phosphate <=> D-Xylulose 5-phosphate (R01529, EC 5.1.3.1). Catalysed by ribulose-phosphate 3-epimerase: rpe (MJB10_10970).
(14) D-Ribulose 5-phosphate => D-Ribulose 1,5-bisphosphate. Reaction R01523. No gene is listed for this step.

Further reactions:
Pyruvate => Phosphoenolpyruvate. ATP + Pyruvate + Orthophosphate <=> AMP + Phosphoenolpyruvate + Diphosphate (R00206, EC 2.7.9.1). Catalysed by pyruvate, orthophosphate dikinase: ppdK (MJB10_16235).

Modules complete in this genome:
CAM (Crassulacean acid metabolism), dark (M00168)
